Pathway: Styrene degradation - Granulicella tundricola
KEGG pathway acm00643
Organism: Granulicella tundricola (Prokaryotes > Bacteria > Acidobacteriota > Granulicella)
The steps and any description are KEGG's general ones. This genome's genes are matched to them by orthology.
Class: Metabolism > Xenobiotics biodegradation and metabolism

Reactions
- Acrylamide => Acrylic acid. Acrylic acid + Ammonia <=> Acrylamide + H2O (R05551, EC 3.5.1.4). Catalysed by amidase: AciX9_3831, AciX9_0611, AciX9_4178.
- 3-Vinylcatechol => 2-Hydroxy-6-oxoocta-2,4,7-trienoate. 3-Vinylcatechol + Oxygen <=> 2-Hydroxy-6-oxoocta-2,4,7-trienoate (R05404, EC 1.13.11.2). Catalysed by catechol 2,3-dioxygenase: AciX9_1180.
- 2-Phenylacetamide => Phenylacetic acid. 2-Phenylacetamide + H2O <=> Phenylacetic acid + Ammonia (R02540, EC 3.5.1.4). Catalysed by amidase: AciX9_3831, AciX9_0611, AciX9_4178.
